L-valine degradation in Collybiopsis luxurians FD-317 M1

Class: Amino-acid degradation. Proteins placed by automatic annotation (unreviewed entries).

Member: 3-hydroxyisobutyrate dehydrogenase (EC 1.1.1.31). Genes: GYMLUDRAFT_448303 (A0A0D0D364)
  3-hydroxy-2-methylpropanoate + NAD(+) = 2-methyl-3-oxopropanoate + NADH + H(+) [RHEA:17681]
